# Carotenoid biosynthesis - Roseateles amylovorans
KEGG pathway roi00906
Organism: Roseateles amylovorans (Prokaryotes > Bacteria > Betaproteobacteria > Roseateles)
The steps and any description are KEGG's general ones. This genome's genes are matched to them by orthology.
Only part of this genome's gene assignments is listed here.
Class: Metabolism > Metabolism of terpenoids and polyketides

Lycopene biosynthesis, geranylgeranyl-PP => lycopene (module M00097, complete in this genome)
Step 1: Geranylgeranyl diphosphate => Prephytoene diphosphate. 2 Geranylgeranyl diphosphate <=> Diphosphate + Prephytoene diphosphate (R02065, EC 2.5.1.32). Catalysed by 15-cis-phytoene synthase: N4261_01165, hpnD (N4261_19110).
Step 2: Prephytoene diphosphate => 15-cis-Phytoene. Prephytoene diphosphate <=> Diphosphate + 15-cis-Phytoene (R04218, EC 2.5.1.32). Catalysed by 15-cis-phytoene synthase: N4261_01165, hpnD.
Step 3: 15-cis-Phytoene => 15,9'-dicis-Phytofluene. Reaction R09653.
Step 4: 15,9'-dicis-Phytofluene => 9,15,9'-tricis-zeta-Carotene. Reaction R09654.
Step 5: 9,15,9'-tricis-zeta-Carotene => 9,9'-dicis-zeta-Carotene. Reaction R09655.
Step 6: 9,9'-dicis-zeta-Carotene => 7,9,9'-tricis-Neurosporene. Reaction R09656.
Step 7: 7,9,9'-tricis-Neurosporene => 7,9,7',9'-tetracis-Lycopene. Reaction R09658.
Step 8: 7,9,7',9'-tetracis-Lycopene => Lycopene. Reaction R07512.
Step 9: From the product of step 2: 15-cis-Phytoene => all-trans-Phytofluene. 15-cis-Phytoene + Acceptor <=> all-trans-Phytofluene + Reduced acceptor (R09692, EC 1.3.99.28, 1.3.99.29, 1.3.99.31). Catalysed by phytoene desaturase: N4261_01160.
Step 10: all-trans-Phytofluene => all-trans-zeta-Carotene. all-trans-Phytofluene + Acceptor <=> all-trans-zeta-Carotene + Reduced acceptor (R04787, EC 1.3.99.28, 1.3.99.29, 1.3.99.31). Catalysed by phytoene desaturase: N4261_01160.
Step 11: all-trans-zeta-Carotene => all-trans-Neurosporene. all-trans-zeta-Carotene + Reduced acceptor + Oxygen <=> all-trans-Neurosporene + 2 H2O + Acceptor (R04798, EC 1.3.99.26, 1.3.99.28, 1.3.99.31). Catalysed by phytoene desaturase: N4261_01160.
Step 12: all-trans-Neurosporene => Lycopene. all-trans-Neurosporene + Reduced acceptor + Oxygen <=> Lycopene + Acceptor + 2 H2O (R04800, EC 1.3.99.26, 1.3.99.31). Catalysed by phytoene desaturase: N4261_01160.

Spirilloxanthin biosynthesis, bacteria, lycopene => spirilloxanthin (module M01039, complete in this genome)
Step 1: Lycopene => 1-Hydroxy-1,2-dihydrolycopene. Lycopene + H2O <=> 1-Hydroxy-1,2-dihydrolycopene (R07519, EC 4.2.1.131). Catalysed by carotenoid 1,2-hydratase: N4261_01180.
Step 2: 1-Hydroxy-1,2-dihydrolycopene => 3,4-Dehydrorhodopin. 1-Hydroxy-1,2-dihydrolycopene + Acceptor <=> 3,4-Dehydrorhodopin + Reduced acceptor (R07520, EC 1.3.99.27). Catalysed by 1-hydroxycarotenoid 3,4-desaturase: crtI (N4261_01185).
Step 3: 3,4-Dehydrorhodopin => Anhydrorhodovibrin. 3,4-Dehydrorhodopin + S-Adenosyl-L-methionine <=> Anhydrorhodovibrin + S-Adenosyl-L-homocysteine (R07521, EC 2.1.1.210). Catalysed by demethylspheroidene O-methyltransferase: N4261_01195.
Step 4: Anhydrorhodovibrin => Rhodovibrin. Anhydrorhodovibrin + H2O <=> Rhodovibrin (R07522, EC 4.2.1.131). Catalysed by carotenoid 1,2-hydratase: N4261_01180.
Step 5: Rhodovibrin <=> Hydroxyspirilloxanthin (R07523, EC 1.3.99.27). Catalysed by 1-hydroxycarotenoid 3,4-desaturase: crtI.
Step 6: Hydroxyspirilloxanthin => Spirilloxanthin. Hydroxyspirilloxanthin + S-Adenosyl-L-methionine <=> Spirilloxanthin + S-Adenosyl-L-homocysteine (R07524, EC 2.1.1.210). Catalysed by demethylspheroidene O-methyltransferase: N4261_01195.

Further reactions
- gamma-Carotene => 1'-Hydroxy-gamma-carotene. gamma-Carotene + H2O <=> 1'-Hydroxy-gamma-carotene (R07516, EC 4.2.1.131). Catalysed by carotenoid 1,2-hydratase: N4261_01180.
- 1'-Hydroxy-1',2'-dihydro-beta,psi-caroten-4'-one => Thiothece-474. 1'-Hydroxy-1',2'-dihydro-beta,psi-caroten-4'-one + S-Adenosyl-L-methionine <=> Thiothece-474 + S-Adenosyl-L-homocysteine (R12753, EC 2.1.1.210). Catalysed by demethylspheroidene O-methyltransferase: N4261_01195.
- Prephytoene diphosphate => 15-cis-Phytoene. Prephytoene diphosphate <=> all-trans-Phytoene + Diphosphate (R07270, EC 2.5.1.32). Catalysed by 15-cis-phytoene synthase: N4261_01165, hpnD.
- all-trans-Neurosporene => Chloroxanthin. all-trans-Neurosporene + H2O <=> Chloroxanthin (R07532, EC 4.2.1.131). Catalysed by carotenoid 1,2-hydratase: N4261_01180.
- Chloroxanthin => 3,4-Dihydrospheroidene. Chloroxanthin + S-Adenosyl-L-methionine <=> 3,4-Dihydrospheroidene + S-Adenosyl-L-homocysteine (R07533, EC 2.1.1.210). Catalysed by demethylspheroidene O-methyltransferase: N4261_01195.
- Chloroxanthin <=> Demethylspheroidene (R07534, EC 1.3.99.27). Catalysed by 1-hydroxycarotenoid 3,4-desaturase: crtI.
- Demethylspheroidene => Spheroidene. Demethylspheroidene + S-Adenosyl-L-methionine <=> Spheroidene + S-Adenosyl-L-homocysteine (R07535, EC 2.1.1.210). Catalysed by demethylspheroidene O-methyltransferase: N4261_01195.
- Spheroidene => Hydroxyspheroidene. Spheroidene + H2O <=> Hydroxyspheroidene (R07536, EC 4.2.1.131). Catalysed by carotenoid 1,2-hydratase: N4261_01180.
- Spheroidenone => Hydroxyspheroidenone. Spheroidenone + H2O <=> Hydroxyspheroidenone (R07539, EC 4.2.1.131). Catalysed by carotenoid 1,2-hydratase: N4261_01180.
- 1-Hydroxy-1,2-dihydrolycopene => 3,4-Dihydroanhydrorhodovibrin. 1-Hydroxy-1,2-dihydrolycopene + S-Adenosyl-L-methionine <=> 3,4-Dihydroanhydrorhodovibrin + S-Adenosyl-L-homocysteine (R07527, EC 2.1.1.210). Catalysed by demethylspheroidene O-methyltransferase: N4261_01195.
- 3,4-Dihydroanhydrorhodovibrin => 3',4'-Dihydrorhodovibrin. 3,4-Dihydroanhydrorhodovibrin + H2O <=> 3',4'-Dihydrorhodovibrin (R07528, EC 4.2.1.131). Catalysed by carotenoid 1,2-hydratase: N4261_01180.
- 3',4'-Dihydrorhodovibrin => 3,4,3',4'-Tetrahydrospirilloxanthin. 3',4'-Dihydrorhodovibrin + S-Adenosyl-L-methionine <=> 3,4,3',4'-Tetrahydrospirilloxanthin + S-Adenosyl-L-homocysteine (R07529, EC 2.1.1.210). Catalysed by demethylspheroidene O-methyltransferase: N4261_01195.
- Chlorobactene => Hydroxychlorobactene. Chlorobactene + H2O <=> Hydroxychlorobactene (R07543, EC 4.2.1.131). Catalysed by carotenoid 1,2-hydratase: N4261_01180.
- 1'-Hydroxy-gamma-carotene <=> 1'-Hydroxytorulene (R07517, EC 1.14.99.-). Catalysed by 1-hydroxycarotenoid 3,4-desaturase: crtI.

Modules complete in this genome
- Lycopene biosynthesis, geranylgeranyl-PP => lycopene (M00097)
- Spirilloxanthin biosynthesis, bacteria, lycopene => spirilloxanthin (M01039)
